CTP biosynthesis via salvage pathway in Aspergillus arachidicola

Class: Pyrimidine metabolism. Proteins placed by automatic annotation (unreviewed entries).

Sub-pathway: CTP from cytidine
Step 1 of 3: uridine/cytidine kinase (EC 2.7.1.48). Genes: AARAC_000332 (A0A2G7FG29)
  cytidine + ATP = CMP + ADP + H(+) [RHEA:24674]
  uridine + ATP = UMP + ADP + H(+) [RHEA:16825]
